Target: Sh2d3c
Organism: Rattus norvegicus (translated from human by orthology)
Identifier: A0A0G2JYH7

Regulation collected from pathway and interaction resources:
- Ephb2 acts on Sh2d3c [HPRD, PhosphoPoint; PMID 10542222]
- Mapk1 activates Sh2d3c [HPRD, PhosphoPoint, Wang; PMID 10692442]
- Ptk2b (Protein-tyrosine kinase 2-beta) acts on Sh2d3c [HPRD, NetPath, PhosphoPoint, SPIKE, Wang; PMID 12486027]
- Src (Proto-oncogene tyrosine-protein kinase Src) activates Sh2d3c [Cui2007, HPRD, PhosphoPoint, SPIKE, Wang; PMID 15272013]
- Signalling regulators without a cited paper, each activates Sh2d3c: Kat7 [Cui2007, Wang]
- Binding partners, no direction known: Bcar1 [BioGRID, DIP, HINT, HPRD, IntAct; PMID 10692442, 22081014, 33961781]; Efs [HPRD, SPIKE; PMID 16189514]; Egfr [HINT, Lit-BM-17; PMID 22973453, 24658140, 25402006]; Sncaip [HPRD, SPIKE; PMID 16169070]